Pathway: Polyketide sugar unit biosynthesis - Solidesulfovibrio carbinolicus
KEGG pathway dcb00523
Organism: Solidesulfovibrio carbinolicus (Prokaryotes > Bacteria > Thermodesulfobacteriota > Solidesulfovibrio)
Genes are placed on KEGG's reference pathway by orthology. The organism may not use every step.
Class: Metabolism > Metabolism of terpenoids and polyketides

## dTDP-L-Rha biosynthesis, Glc-1P => dTDP-L-Rha (module M00793, complete in this genome)
1. D-Glucose 1-phosphate => dTDP-glucose. dTTP + D-Glucose 1-phosphate <=> Diphosphate + dTDP-glucose (R02328, EC 2.7.7.24). Catalysed by glucose-1-phosphate thymidylyltransferase: rfbA (C3Y92_03070).
2. dTDP-glucose => dTDP-4-oxo-6-deoxy-D-glucose. dTDP-glucose <=> dTDP-4-oxo-6-deoxy-D-glucose + H2O (R06513, EC 4.2.1.46). Catalysed by dTDP-glucose 4,6-dehydratase: rfbB (C3Y92_13080).
3. dTDP-4-oxo-6-deoxy-D-glucose <=> dTDP-4-dehydro-beta-L-rhamnose (R06514, EC 5.1.3.13). Catalysed by dTDP-4-dehydrorhamnose 3,5-epimerase: rfbC (C3Y92_08210).
4. dTDP-4-dehydro-beta-L-rhamnose => dTDP-L-rhamnose. dTDP-L-rhamnose + NADP+ <=> dTDP-4-dehydro-beta-L-rhamnose + NADPH + H+ (R02777, EC 1.1.1.133). Catalysed by dTDP-4-dehydrorhamnose reductase: rfbD (C3Y92_13085), C3Y92_20430, C3Y92_20460.

## dTDP-D-angolosamine biosynthesis (module M00803, partly present)
1. dTDP-4-oxo-6-deoxy-D-glucose => dTDP-3,4-dioxo-2,6-dideoxy-D-glucose. dTDP-4-oxo-6-deoxy-D-glucose <=> dTDP-3,4-dioxo-2,6-dideoxy-D-glucose + H2O (R05518, EC 4.2.1.159). Catalysed by dTDP-4-dehydro-6-deoxy-alpha-D-glucopyranose 2,3-dehydratase: C3Y92_16665.
2. dTDP-3,4-dioxo-2,6-dideoxy-D-glucose => dTDP-3-oxo-2,6-dideoxy-D-glucose. Reaction R08927. No gene is listed for this step.
3. dTDP-3-oxo-2,6-dideoxy-D-glucose <=> dTDP-2,6-dideoxy-D-kanosamine (R08928). Catalysed by dTDP-3-amino-2,3,6-trideoxy-4-keto-D-glucose/dTDP-3-amino-3,4,6-trideoxy-alpha-D-glucose/dTDP-2,6-dideoxy-D-kanosamine transaminase: C3Y92_16655.
4. dTDP-2,6-dideoxy-D-kanosamine => dTDP-D-angolosamine. Reaction R08929. No gene is listed for this step.

## Further reactions
- dTDP-3,4-dioxo-2,6-dideoxy-D-glucose => dTDP-3-amino-2,3,6-trideoxy-4-keto-D-glucose. dTDP-3,4-dioxo-2,6-dideoxy-D-glucose + L-Glutamate <=> dTDP-3-amino-2,3,6-trideoxy-4-keto-D-glucose + 2-Oxoglutarate (R06631, EC 2.6.1.-). Catalysed by dTDP-3-amino-2,3,6-trideoxy-4-keto-D-glucose/dTDP-3-amino-3,4,6-trideoxy-alpha-D-glucose/dTDP-2,6-dideoxy-D-kanosamine transaminase: C3Y92_16655.
- dTDP-3-oxo-4,6-dideoxy-D-glucose => dTDP-3-amino-3,4,6-trideoxy-D-glucose. dTDP-3-oxo-4,6-dideoxy-D-glucose + L-Glutamate <=> dTDP-3-amino-3,4,6-trideoxy-D-glucose + 2-Oxoglutarate (R06426, EC 2.6.1.106). Catalysed by dTDP-3-amino-2,3,6-trideoxy-4-keto-D-glucose/dTDP-3-amino-3,4,6-trideoxy-alpha-D-glucose/dTDP-2,6-dideoxy-D-kanosamine transaminase: C3Y92_16655.

## Modules complete in this genome
- dTDP-L-Rha biosynthesis, Glc-1P => dTDP-L-Rha (M00793)
